One subsystem of EMBL GEMs Lactobacillus sucicola DSM 21376 JCM 15457, a genome-scale metabolic model of Lactobacillus sucicola DSM 21376 JCM 15457: 4 reactions and 2 genes.
The model file names no subsystems; reactions are grouped by the subsystem or pathway that their identifiers have in BiGG, VMH, KEGG or MetaCyc, so a group may be only a fragment of its pathway.

reaction | equation | compartment | EC | gene rule | PMID
R R  butanediol dehydrogenase | NAD+ + R R 2 3 Butanediol <-> H+ + NADH + R Acetoin | cytosol | 1.1.1.4 | WP_034988515.1 | -
Butyrate kinase | ATP + Butyrate (n-C4:0) -> ADP + Butanoyl phosphate | cytosol | 2.7.2.7 | - | -
Phosphate butyryltransferase | Butanoyl-CoA + Phosphate <-> CoA + Butanoyl phosphate | cytosol | 2.3.1.19 | WP_034987775.1 | -
HCO3 equilibration reaction | CO2 + H2O <-> H+ + Bicarbonate | cytosol | 4.2.1.1 | none (spontaneous) | -

Genes: WP_034988515.1, WP_034987775.1

Subsystem: Butanoate metabolism